MapMan bin: Lipid metabolism > lipid degradation > fatty acid degradation > auxiliary degradation activities > acyl-CoA thioesterase
Species: Chenopodium quinoa
Database: MapMan bin assignment (PLAZA 5.0)
Identifier: 5.7.3.5.4
Parent bin: Lipid metabolism > lipid degradation > fatty acid degradation > auxiliary degradation activities

Genes assigned to this bin (11):
AUR62002850, AUR62022280, AUR62022283, AUR62023875, AUR62034132, AUR62034133, AUR62034134, AUR62044553, AUR62044554, AUR62044675, LOC110715624
